EMBL GEMs Demequina flava NBRC 105854: Pentose phosphate pathway
Organism: Demequina flava NBRC 105854
10 reactions and 10 genes.
The model file names no subsystems; reactions are grouped by the subsystem or pathway that their identifiers have in BiGG, VMH, KEGG or MetaCyc, so a group may be only a fragment of its pathway.

- 2-Dehydro-3-deoxy-D-gluconate 6-phosphate → Glyceraldehyde 3-phosphate + Pyruvate in the cytosol. 2-dehydro-3-deoxy-phosphogluconate aldolase (EC 4.1.2.55), encoded by WP_082096199.1.
- Glyceraldehyde 3-phosphate + Sedoheptulose 7-phosphate ⇌ D-Erythrose 4-phosphate + D-Fructose 6-phosphate in the cytosol. Transaldolase (EC 2.2.1.2), encoded by WP_082095892.1.
- D-Erythrose 4-phosphate + D-Xylulose 5-phosphate ⇌ D-Fructose 6-phosphate + Glyceraldehyde 3-phosphate in the cytosol. Transketolase (EC 2.2.1.1), encoded by WP_082096223.1.
- Alpha-D-Ribose 5-phosphate + D-Xylulose 5-phosphate ⇌ Glyceraldehyde 3-phosphate + Sedoheptulose 7-phosphate in the cytosol. Transketolase (EC 2.2.1.1), encoded by WP_082096223.1.
- Nicotinamide adenine dinucleotide phosphate + Beta D glucose 6 phosphate → 6-phospho-D-glucono-1,5-lactone + H+ + Nicotinamide adenine dinucleotide phosphate - reduced in the cytosol. Beta-D-Glucose-6-phosphate NADP+ 1-oxoreductase (EC 1.1.1.49), encoded by WP_061960311.1.
- D-Glucose 6-phosphate + Nicotinamide adenine dinucleotide phosphate ⇌ 6-phospho-D-glucono-1,5-lactone + H+ + Nicotinamide adenine dinucleotide phosphate - reduced in the cytosol. Glucose 6-phosphate dehydrogenase (EC 1.1.1.49), encoded by WP_061960311.1 or WP_061962063.1.
- 6-phospho-D-glucono-1,5-lactone + H2O → 6-Phospho-D-gluconate + H+ in the cytosol. 6-phosphogluconolactonase (EC 3.1.1.31), encoded by WP_061962061.1.
- 6-Phospho-D-gluconate + Nicotinamide adenine dinucleotide phosphate → CO2 + Nicotinamide adenine dinucleotide phosphate - reduced + D-Ribulose 5-phosphate in the cytosol. Phosphogluconate dehydrogenase (EC 1.1.1.44), encoded by WP_061961842.1 or WP_061962211.1.
- D-Ribulose 5-phosphate ⇌ D-Xylulose 5-phosphate in the cytosol. Ribulose 5-phosphate 3-epimerase (EC 5.1.3.1), encoded by WP_061962137.1.
- Alpha-D-Ribose 5-phosphate ⇌ D-Ribulose 5-phosphate in the cytosol. Ribose-5-phosphate isomerase (EC 5.3.1.6), encoded by WP_061960582.1.

Genes: WP_082096199.1, WP_061960311.1, WP_061962063.1, WP_061961842.1, WP_061962211.1, WP_061962061.1, WP_061962137.1, WP_061960582.1, WP_082095892.1, WP_082096223.1